# F511_00739 targets

Organism: Dorcoceras hygrometricum
Source: PlantRegMap
Method: promoter scan with the factor's binding motif, no further support

Genes with the motif in their promoter (586):
F511_00125, F511_00226, F511_00580, F511_00732, F511_00958, F511_01065, F511_01165, F511_01179, F511_01306, F511_01553, F511_01725, F511_02115, F511_02136, F511_02171, F511_02172, F511_02184, F511_02369, F511_02395, F511_02424, F511_02425, F511_02429, F511_02657, F511_02694, F511_03123, F511_03365,
F511_03478, F511_03482, F511_03510, F511_03708, F511_03734, F511_03759, F511_03785, F511_03787, F511_03869, F511_03951, F511_03975, F511_03979, F511_04063, F511_04262, F511_04310, F511_04311, F511_04331, F511_04478, F511_04612, F511_04658, F511_04721, F511_04722, F511_04844, F511_04861, F511_04868,
F511_04956, F511_05003, F511_05298, F511_05380, F511_05443, F511_05510, F511_05684, F511_05757, F511_05779, F511_05935, F511_06040, F511_06131, F511_06220, F511_06371, F511_06432, F511_06472, F511_06595, F511_06670, F511_06721, F511_06723, F511_06743, F511_06988, F511_07093, F511_07284, F511_07291,
F511_07323, F511_07554, F511_07627, F511_07737, F511_07853, F511_07875, F511_07912, F511_07931, F511_07939, F511_07971, F511_08035, F511_08101, F511_08104, F511_08114, F511_08115, F511_08139, F511_08240, F511_08285, F511_08308, F511_08310, F511_08391, F511_08505, F511_08756, F511_08768, F511_08824,
F511_08861, F511_08936, F511_09017, F511_09157, F511_09204, F511_09355, F511_09383, F511_09393, F511_09405, F511_09453, F511_09509, F511_09574, F511_09608, F511_09715, F511_09748, F511_09783, F511_09795, F511_09804, F511_09856, F511_09937, F511_10043, F511_10251, F511_10270, F511_10328, F511_10723,
F511_11214, F511_11327, F511_11501, F511_11503, F511_11689, F511_11749, F511_11750, F511_11763, F511_11801, F511_11822, F511_11873, F511_11992, F511_12050, F511_12178, F511_12219, F511_12310, F511_12429, F511_12473, F511_12598, F511_12739, F511_12805, F511_12806, F511_13058, F511_13195, F511_13209,
F511_13418, F511_13423, F511_13441, F511_13717, F511_13765, F511_13766, F511_13767, F511_13814, F511_13971, F511_14125, F511_14133, F511_14308, F511_14323, F511_14355, F511_14537, F511_14539, F511_14551, F511_14639, F511_14697, F511_14764, F511_14875, F511_15016, F511_15019, F511_15109, F511_15121,
F511_15130, F511_15172, F511_15176, F511_15333, F511_15337, F511_15343, F511_15426, F511_15458, F511_15551, F511_15610, F511_15618, F511_15632, F511_15841, F511_16219, F511_16271, F511_16348, F511_16421, F511_16422, F511_16476, F511_16501, F511_16718, F511_16734, F511_16785, F511_16831, F511_16860,
F511_16898, F511_16941, F511_16981, F511_17238, F511_17507, F511_17619, F511_17755, F511_17814, F511_17991, F511_18017, F511_18029, F511_18061, F511_18104, F511_18189, F511_18757, F511_18865, F511_18866, F511_18962, F511_19079, F511_19101, F511_19112, F511_19152, F511_19199, F511_19201, F511_19254,
F511_19465, F511_19498, F511_19504, F511_19511, F511_19593, F511_19632, F511_19662, F511_19693, F511_19770, F511_19929, F511_19930, F511_19932, F511_19947, F511_20042, F511_20083, F511_20095, F511_20163, F511_20164, F511_20186, F511_20296, F511_20402, F511_20416, F511_20422, F511_20743, F511_20836,
F511_20864, F511_21179, F511_21192, F511_21278, F511_21279, F511_21349, F511_21389, F511_21773, F511_21889, F511_21947, F511_22072, F511_22197, F511_22222, F511_22369, F511_22478, F511_22547, F511_22634, F511_22635, F511_22664, F511_22665, F511_22746, F511_22783, F511_22805, F511_22851, F511_22915,
F511_22955, F511_22989, F511_23008, F511_23291, F511_23333, F511_23334, F511_23374, F511_23517, F511_23725, F511_23785, F511_23909, F511_23911, F511_23918, F511_23976, F511_24110, F511_24223, F511_24258, F511_24279, F511_24284, F511_24292, F511_24483, F511_24527, F511_24560, F511_24985, F511_25172,
F511_25194, F511_25195, F511_25208, F511_25214, F511_25225, F511_25258, F511_25375, F511_25411, F511_25417, F511_25555, F511_25890, F511_25896, F511_26092, F511_26258, F511_26300, F511_26361, F511_26389, F511_26466, F511_26570, F511_26595, F511_26679, F511_26683, F511_26828, F511_26878, F511_26916,
F511_26945, F511_26984, F511_26985, F511_26992, F511_27057, F511_27081, F511_27129, F511_27312, F511_27313, F511_27350, F511_27426, F511_27430, F511_27569, F511_27604, F511_27610, F511_27661, F511_27714, F511_27815, F511_27840, F511_27968, F511_27969, F511_27984, F511_28041, F511_28250, F511_28266,
F511_28418, F511_28627, F511_28662, F511_28690, F511_28693, F511_28737, F511_28807, F511_28831, F511_29014, F511_29046, F511_29047, F511_29066, F511_29208, F511_29251, F511_29511, F511_29603, F511_29858, F511_29919, F511_29989, F511_30075, F511_30272, F511_30330, F511_30444, F511_30493, F511_30548,
F511_30634, F511_30639, F511_30664, F511_30793, F511_30955, F511_31118, F511_31170, F511_31222, F511_31285, F511_31354, F511_31381, F511_31426, F511_31469, F511_31514, F511_31599, F511_31658, F511_31869, F511_31958, F511_31990, F511_32324, F511_32351, F511_32358, F511_32461, F511_32600, F511_32642,
F511_32766, F511_32835, F511_33048, F511_33074, F511_33126, F511_33181, F511_33227, F511_33396, F511_33489, F511_33599, F511_33693, F511_33765, F511_33859, F511_33917, F511_34024, F511_34044, F511_34079, F511_34125, F511_34188, F511_34259, F511_34390, F511_34418, F511_34460, F511_34468, F511_34470,
F511_34547, F511_34777, F511_34780, F511_34782, F511_34805, F511_34861, F511_34886, F511_34936, F511_35038, F511_35075, F511_35208, F511_35368, F511_35408, F511_35424, F511_35515, F511_35640, F511_35717, F511_35757, F511_35801, F511_35867, F511_35869, F511_35926, F511_35951, F511_35969, F511_36086,
F511_36247, F511_36420, F511_36421, F511_36535, F511_36568, F511_36696, F511_36716, F511_36769, F511_36799, F511_36868, F511_36913, F511_36922, F511_36966, F511_37106, F511_37155, F511_37177, F511_37190, F511_37230, F511_37319, F511_37489, F511_37531, F511_37540, F511_37547, F511_37659, F511_37961,
F511_37993, F511_38012, F511_38065, F511_38291, F511_38311, F511_38315, F511_38508, F511_38640, F511_38800, F511_38833, F511_38850, F511_38856, F511_38884, F511_38914, F511_38950, F511_38994, F511_39105, F511_39233, F511_39302, F511_39337, F511_39357, F511_39380, F511_39383, F511_39498, F511_39502,
F511_39512, F511_39592, F511_39704, F511_39722, F511_39788, F511_39922, F511_40118, F511_40205, F511_40226, F511_40279, F511_40295, F511_40299, F511_40441, F511_40493, F511_40560, F511_40590, F511_40620, F511_40639, F511_40702, F511_40721, F511_40899, F511_41000, F511_41022, F511_41217, F511_41382,
F511_41432, F511_41437, F511_41555, F511_41565, F511_41642, F511_41780, F511_41840, F511_41900, F511_41919, F511_42154, F511_42172, F511_42212, F511_42287, F511_42294, F511_42371, F511_42385, F511_42428, F511_42536, F511_42639, F511_42653, F511_42663, F511_42681, F511_42713, F511_43005, F511_43106,
F511_43205, F511_43424, F511_43539, F511_43565, F511_43668, F511_43772, F511_43856, F511_43930, F511_44004, F511_44149, F511_44196, F511_44285, F511_44307, F511_44308, F511_44386, F511_44463, F511_44502, F511_44815, F511_44901, F511_44906, F511_44929, F511_45021, F511_45024, F511_45049, F511_45085,
F511_45173, F511_45181, F511_45215, F511_45539, F511_45581, F511_45680, F511_46088, F511_46523, F511_46538, F511_47431, F511_47596
